D-Amino acid metabolism - Sus scrofa (pig)
KEGG pathway ssc00470
Organism: Sus scrofa (pig) (Eukaryotes > Animals > Mammals > Artiodactyla)
Projected from a reference pathway through KEGG orthologs, so not all of it need apply to this organism.
Class: Metabolism > Metabolism of other amino acids

[Reactions]
cis-4-Hydroxy-D-proline => 1-Pyrroline-4-hydroxy-2-carboxylate. cis-4-Hydroxy-D-proline + Oxygen <=> 1-Pyrroline-4-hydroxy-2-carboxylate + Hydrogen peroxide (R04221, EC 1.4.3.3). Catalysed by D-amino-acid oxidase: DAO (397134).
D-Ornithine => 5-Amino-2-oxopentanoic acid. D-Ornithine + H2O + Oxygen <=> 5-Amino-2-oxopentanoic acid + Ammonia + Hydrogen peroxide (R02457, EC 1.4.3.3). Catalysed by D-amino-acid oxidase: DAO.
D-Arginine => 5-Guanidino-2-oxopentanoate. D-Arginine + H2O + Oxygen <=> 5-Guanidino-2-oxopentanoate + Ammonia + Hydrogen peroxide (R02923, EC 1.4.3.3). Catalysed by D-amino-acid oxidase: DAO.
D-Aspartate => Oxaloacetate. D-Aspartate + H2O + Oxygen <=> Oxaloacetate + Ammonia + Hydrogen peroxide (R00359, EC 1.4.3.1). Catalysed by D-aspartate oxidase: DDO (100037287).
D-Glutamine => D-Glutamate. D-Glutamine + H2O <=> D-Glutamate + Ammonia (R01579, EC 3.5.1.2). Catalysed by glutaminase: GLS2 (100738224), GLS (399525).
D-Glutamate => 5-Oxo-D-proline. D-Glutamate <=> 5-Oxo-D-proline + H2O (R01583, EC 4.2.1.48). Catalysed by D-glutamate cyclase: DGLUCY (100626547).
L-Serine <=> D-Serine (R00589, EC 5.1.1.18). Catalysed by serine racemase: SRR (110256074).
D-Proline => 1-Pyrroline-2-carboxylate. D-Proline + Oxygen <=> 1-Pyrroline-2-carboxylate + Hydrogen peroxide (R02894, EC 1.4.3.3). Catalysed by D-amino-acid oxidase: DAO.

[Compounds on the reference map, across all species]
Pyruvate; L-Glutamate; 2-Oxoglutarate; Oxaloacetate; Glycine; L-Alanine; L-Lysine; L-Aspartate; L-Arginine; L-Glutamine; L-Serine; L-Methionine; L-Ornithine; L-Phenylalanine; Acetaldehyde; L-Cysteine; D-Alanine; Putrescine; L-Histidine; L-Proline; Phenylpyruvate; L-Threonine; D-Glutamate; D-Aspartate; 5-Aminopentanoate; 2,5-Dioxopentanoate; D-Ornithine; N-Acetyl-L-glutamate; LL-2,6-Diaminoheptanedioate; meso-2,6-Diaminoheptanedioate; UDP-N-acetylmuramoyl-L-alanyl-D-glutamate; D-Lysine; D-Serine; D-Proline; D-Arginine; D-Cysteine; D-Glutamine; D-Threonine; D-Methionine; D-Alanyl-D-alanine; 5-Amino-2-oxopentanoic acid; Hydroxyproline; 4-Methylthio-2-oxobutanoic acid; Bacitracin; Cadaverine; D-Lombricine; 5-Oxo-D-proline; D-Phenylalanine; N-Phospho-D-lombricine; 6-Amino-2-oxohexanoate; 2-Amino-4-oxopentanoic acid; cis-4-Hydroxy-D-proline; 1-Pyrroline-2-carboxylate; 5-Guanidino-2-oxopentanoate; 5-D-Glutamyl-D-glutamyl-peptide; (2R,4S)-2,4-Diaminopentanoate; O-D-Alanyl-poly(ribitol phosphate); 1-Pyrroline-4-hydroxy-2-carboxylate; D-Alanyl-alanyl-poly(glycerolphosphate); (2R,5S)-2,5-Diaminohexanoate; N-Acetyl-D-phenylalanine; 2-Amino-5-oxohexanoate; Linatine; 2-Oxo-4-hydroxy-5-aminovalerate; Pyrrole-2-carboxylate; D-Histidine; Staphylopine; (2S)-2-Amino-4-{[(1R)-1-carboxy-2-(1H-imidazol-4-yl)ethyl]amino}butanoate; N-Acetyl-D-glutamate

[Related pathways]
Glycolysis / Gluconeogenesis; Citrate cycle (TCA cycle); Alanine, aspartate and glutamate metabolism; Glycine, serine and threonine metabolism; Cysteine and methionine metabolism; Lysine degradation; Arginine and proline metabolism; Histidine metabolism; Phenylalanine metabolism; Pyruvate metabolism

[References]
Miyamoto T and Homma H. D-Amino acid metabolism in bacteria. J Biochem 170:5-13 (2021) PMID:33788945
Ghssein G et al. Biosynthesis of a broad-spectrum nicotianamine-like metallophore in Staphylococcus aureus. Science 352:1105-9 (2016) PMID:27230378
